Organism: Solanum tuberosum
Source: MapMan bin assignment (PLAZA 5.0)

Genes assigned to this bin (1):
- LOC102593881 (actin-related protein 8)

MapMan bin: Chromatin organisation > nucleosome remodeling > INO80 chromatin remodeling complex > component ARP8
Identifier: 12.4.3.3
Parent bin: Chromatin organisation > nucleosome remodeling > INO80 chromatin remodeling complex
